O-Antigen repeat unit biosynthesis - Sphaerospermopsis kisseleviana
KEGG pathway skv00542
Organism: Sphaerospermopsis kisseleviana (Prokaryotes > Bacteria > Cyanobacteriota > Sphaerospermopsis)
Genes are placed on KEGG's reference pathway by orthology. The organism may not use every step.
Only part of this genome's gene assignments is listed here.
Class: Metabolism > Glycan biosynthesis and metabolism

Genes:
* NIES73_14170: family 4 glycosyl transferase [K02851; EC 2.7.8.33, 2.7.8.35]
